L-threonine biosynthesis in Brachyspira suanatina

Class: Amino-acid biosynthesis. Proteins placed by automatic annotation (unreviewed entries).

Sub-pathway: L-threonine from L-aspartate
Step 1 of 5: aspartate kinase (EC 2.7.2.4). Genes: yclM (BRSU_2494, A0A0G4KAD1)
  L-aspartate + ATP = 4-phospho-L-aspartate + ADP [RHEA:23776]
Step 2 of 5: aspartate-semialdehyde dehydrogenase (EC 1.2.1.11). Genes: asd (BRSU_2453, A0A0G4K9Z8)
  L-aspartate 4-semialdehyde + phosphate + NADP(+) = 4-phospho-L-aspartate + NADPH + H(+) [RHEA:24284]
Step 3 of 5: homoserine dehydrogenase (EC 1.1.1.3). Genes: BRSU_1296 (A0A0G4K6W6)
  L-homoserine + NADP(+) = L-aspartate 4-semialdehyde + NADPH + H(+) [RHEA:15761]
Step 4 of 5: homoserine kinase (EC 2.7.1.39). Genes: thrB (BRSU_1050, A0A0G4K5Y5)
  L-homoserine + ATP = O-phospho-L-homoserine + ADP + H(+) [RHEA:13985]
Step 5 of 5: threonine synthase (EC 4.2.3.1). Genes: thrC (BRSU_1049, A0A0G4K667)
  O-phospho-L-homoserine + H2O = L-threonine + phosphate [RHEA:10840]
